Organism: Martinezella lusitana. Proteins placed by automatic annotation (unreviewed entries).

Sub-pathway: 7,8-diaminononanoate from 8-amino-7-oxononanoate (SAM route)
Step 1 of 1: adenosylmethionine--8-amino-7-oxononanoate transaminase (EC 2.6.1.62). Genes: bioA (GGD46_003329, A0A7X0IRW5)
  (8S)-8-amino-7-oxononanoate + S-adenosyl-L-methionine = S-adenosyl-4-methylsulfanyl-2-oxobutanoate + (7R,8S)-7,8-diammoniononanoate [RHEA:16861]

Sub-pathway: biotin from 7,8-diaminononanoate
Step 1 of 2: dethiobiotin synthase (EC 6.3.3.3). Genes: bioD (GR212_34155, A0A6L9UJ34), bioD (GGD46_003330, A0A7X0IS56)
  (7R,8S)-7,8-diammoniononanoate + CO2 + ATP = (4R,5S)-dethiobiotin + ADP + phosphate + 3 H(+) [RHEA:15805]
  (7R,8S)-8-amino-7-(carboxyamino)nonanoate + ATP = (4R,5S)-dethiobiotin + ADP + phosphate + H(+) [RHEA:63684]
Step 2 of 2: biotin synthase (EC 2.8.1.6). Genes: bioB (GR212_34165, A0A6L9UGT5), bioB (GGD46_003332, A0A7X0MCN7)
  (4R,5S)-dethiobiotin + (sulfur carrier)-SH + 2 reduced [2Fe-2S]-[ferredoxin] + 2 S-adenosyl-L-methionine = (sulfur carrier)-H + biotin + 2 5'-deoxyadenosine + 2 L-methionine + 2 oxidized [2Fe-2S]-[ferredoxin] [RHEA:22060]

Not placed at a step:
Member. Genes: bioZ (GGD46_003328, A0A7X0IRX1)
  glutaryl-CoA + malonyl-[ACP] + H(+) = 3-oxo-6-carboxyhexanoyl-[ACP] + CO2 + CoA [RHEA:67904]
  malonyl-[ACP] + an acyl-CoA + H(+) = a 3-oxoacyl-[ACP] + CO2 + CoA [RHEA:44448]

Pathway: biotin biosynthesis (cofactor biosynthesis) in Martinezella lusitana.
